One subsystem of EMBL GEMs Pseudorhodobacter ferrugineus DSM 5888, a genome-scale metabolic model of Pseudorhodobacter ferrugineus DSM 5888: 112 reactions and 45 genes.
The model file names no subsystems; reactions are grouped by the subsystem or pathway that their identifiers have in BiGG, VMH, KEGG or MetaCyc, so a group may be only a fragment of its pathway.

reaction | equation | compartment | EC | gene rule | PMID
3-oxoacyl-[acyl-carrier-protein] reductase (n-C4:0) | Acetoacetyl-ACP + H+ + NADPH <-> (3R)-3-Hydroxyacyl-[acyl-carrier protein] + NADP+ | cytosol | 1.1.1.100 | WP_022702883.1 or WP_022704662.1 or WP_022704730.1 or WP_022704914.1 or WP_028914179.1 or WP_028914241.1 | -
3-hydroxyacyl-[acyl-carrier-protein] dehydratase (n-C4:0) | (3R)-3-Hydroxyacyl-[acyl-carrier protein] -> But-2-enoyl-[acyl-carrier protein] + H2O | cytosol | 4.2.1.58 | WP_022702508.1 or WP_028914024.1 | -
Enoyl-[acyl-carrier-protein] reductase (NADH) (n-C4:0) | But-2-enoyl-[acyl-carrier protein] + H+ + NADH -> Butyryl-ACP (n-C4:0ACP) + NAD+ | cytosol | 2.3.1.- | WP_050525304.1 | -
3-oxoacyl-[acyl-carrier-protein] synthase (n-C6:0) | Butyryl-ACP (n-C4:0ACP) + H+ + Malonyl-[acyl-carrier protein] -> 3-Oxohexanoyl-[acyl-carrier protein] + Acyl carrier protein + CO2 | cytosol | 2.3.1.86 | WP_022702507.1 or WP_022703524.1 or WP_022703784.1 or WP_028914067.1 | -
3-oxoacyl-[acyl-carrier-protein] reductase (n-C6:0) | 3-Oxohexanoyl-[acyl-carrier protein] + H+ + NADPH <-> (R)-3-Hydroxyhexanoyl-[acyl-carrier protein] + NADP+ | cytosol | 2.3.1.86 | WP_022702883.1 or WP_022704662.1 or WP_022704730.1 or WP_022704914.1 or WP_028914179.1 or WP_028914241.1 | -
3-hydroxyacyl-[acyl-carrier-protein] dehydratase (n-C6:0) | (R)-3-Hydroxyhexanoyl-[acyl-carrier protein] -> H2O + Trans-Hex-2-enoyl-[acyl-carrier protein] | cytosol | 4.2.1.59 | WP_022702508.1 or WP_028914024.1 | -
Enoyl-[acyl-carrier-protein] reductase (NADH) (n-C6:0) | H+ + NADH + Trans-Hex-2-enoyl-[acyl-carrier protein] -> Hexanoyl-ACP (n-C6:0ACP) + NAD+ | cytosol | 2.3.1.- | WP_050525304.1 | -
3-oxoacyl-[acyl-carrier-protein] synthase (n-C8:0) | H+ + Hexanoyl-ACP (n-C6:0ACP) + Malonyl-[acyl-carrier protein] -> 3-Oxooctanoyl-[acyl-carrier protein] + Acyl carrier protein + CO2 | cytosol | 2.3.1.86 | WP_022702507.1 or WP_022703524.1 or WP_022703784.1 or WP_028914067.1 | -
3-oxoacyl-[acyl-carrier-protein] reductase (n-C8:0) | 3-Oxooctanoyl-[acyl-carrier protein] + H+ + NADPH <-> (R)-3-Hydroxyoctanoyl-[acyl-carrier protein] + NADP+ | cytosol | 2.3.1.86 | WP_022702883.1 or WP_022704662.1 or WP_022704730.1 or WP_022704914.1 or WP_028914179.1 or WP_028914241.1 | -
3-hydroxyacyl-[acyl-carrier-protein] dehydratase (n-C8:0) | (R)-3-Hydroxyoctanoyl-[acyl-carrier protein] -> H2O + Trans-Oct-2-enoyl-[acyl-carrier protein] | cytosol | 4.2.1.59 | WP_022702508.1 or WP_028914024.1 | -
Enoyl-[acyl-carrier-protein] reductase (NADH) (n-C8:0) | H+ + NADH + Trans-Oct-2-enoyl-[acyl-carrier protein] -> NAD+ + Octanoyl-ACP (n-C8:0ACP) | cytosol | 2.3.1.- | WP_050525304.1 | -
3-oxoacyl-[acyl-carrier-protein] synthase (n-C10:0) | H+ + Malonyl-[acyl-carrier protein] + Octanoyl-ACP (n-C8:0ACP) -> 3-Oxodecanoyl-[acyl-carrier protein] + Acyl carrier protein + CO2 | cytosol | 2.3.1.86 | WP_022702507.1 or WP_022703524.1 or WP_022703784.1 or WP_028914067.1 | -
3-oxoacyl-[acyl-carrier-protein] reductase (n-C10:0) | 3-Oxodecanoyl-[acyl-carrier protein] + H+ + NADPH <-> (R)-3-Hydroxydecanoyl-[acyl-carrier protein] + NADP+ | cytosol | 2.3.1.86 | WP_022702883.1 or WP_022704662.1 or WP_022704730.1 or WP_022704914.1 or WP_028914179.1 or WP_028914241.1 | -
3-hydroxyacyl-[acyl-carrier-protein] dehydratase (n-C10:0) | (R)-3-Hydroxydecanoyl-[acyl-carrier protein] -> H2O + Trans-Dec-2-enoyl-[acyl-carrier protein] | cytosol | 4.2.1.59 | WP_022702508.1 or WP_028914024.1 | -
Enoyl-[acyl-carrier-protein] reductase (NADH) (n-C10:0) | H+ + NADH + Trans-Dec-2-enoyl-[acyl-carrier protein] -> Decanoyl-ACP (n-C10:0ACP) + NAD+ | cytosol | 2.3.1.- | WP_050525304.1 | -
3-oxoacyl-[acyl-carrier-protein] synthase (n-C12:0) | Decanoyl-ACP (n-C10:0ACP) + H+ + Malonyl-[acyl-carrier protein] -> 3-Oxododecanoyl-[acyl-carrier protein] + Acyl carrier protein + CO2 | cytosol | 2.3.1.86 | WP_022702507.1 or WP_022703524.1 or WP_022703784.1 or WP_028914067.1 | -
3-oxoacyl-[acyl-carrier-protein] reductase (n-C12:0) | 3-Oxododecanoyl-[acyl-carrier protein] + H+ + NADPH <-> (R)-3-Hydroxydodecanoyl-[acyl-carrier protein] + NADP+ | cytosol | 2.3.1.86 | WP_022702883.1 or WP_022704662.1 or WP_022704730.1 or WP_022704914.1 or WP_028914179.1 or WP_028914241.1 | -
3-hydroxyacyl-[acyl-carrier-protein] dehydratase (n-C12:0) | (R)-3-Hydroxydodecanoyl-[acyl-carrier protein] -> H2O + Trans-Dodec-2-enoyl-[acyl-carrier protein] | cytosol | 4.2.1.59 | WP_022702508.1 or WP_028914024.1 | -
Enoyl-[acyl-carrier-protein] reductase (NADH) (n-C12:0) | H+ + NADH + Trans-Dodec-2-enoyl-[acyl-carrier protein] -> Dodecanoyl-ACP (n-C12:0ACP) + NAD+ | cytosol | 2.3.1.- | WP_050525304.1 | -
3-oxoacyl-[acyl-carrier-protein] synthase (n-C14:0) | Dodecanoyl-ACP (n-C12:0ACP) + H+ + Malonyl-[acyl-carrier protein] -> 3-Oxotetradecanoyl-[acyl-carrier protein] + Acyl carrier protein + CO2 | cytosol | 2.3.1.86 | WP_022702507.1 or WP_022703524.1 or WP_022703784.1 or WP_028914067.1 | -
3-oxoacyl-[acyl-carrier-protein] reductase (n-C14:0) | 3-Oxotetradecanoyl-[acyl-carrier protein] + H+ + NADPH <-> (R)-3-Hydroxytetradecanoyl-[acyl-carrier protein] + NADP+ | cytosol | 2.3.1.86 | WP_022702883.1 or WP_022704662.1 or WP_022704730.1 or WP_022704914.1 or WP_028914179.1 or WP_028914241.1 | -
3-hydroxyacyl-[acyl-carrier-protein] dehydratase (n-C14:0) | (R)-3-Hydroxytetradecanoyl-[acyl-carrier protein] -> H2O + Trans-Tetradec-2-enoyl-[acyl-carrier protein] | cytosol | 4.2.1.59 | WP_022702508.1 or WP_028914024.1 | -
Enoyl-[acyl-carrier-protein] reductase (NADH) (n-C14:0) | H+ + NADH + Trans-Tetradec-2-enoyl-[acyl-carrier protein] -> Myristoyl-ACP (n-C14:0ACP) + NAD+ | cytosol | 2.3.1.- | WP_050525304.1 | -
3-oxoacyl-[acyl-carrier-protein] synthase (n-C16:0) | H+ + Malonyl-[acyl-carrier protein] + Myristoyl-ACP (n-C14:0ACP) -> 3-Oxohexadecanoyl-[acyl-carrier protein] + Acyl carrier protein + CO2 | cytosol | 2.3.1.86 | WP_022702507.1 or WP_022703524.1 or WP_022703784.1 or WP_028914067.1 | -
3-oxoacyl-[acyl-carrier-protein] reductase (n-C16:0) | 3-Oxohexadecanoyl-[acyl-carrier protein] + H+ + NADPH <-> R-3-hydroxypalmitoyl-[acyl-carrier protein] + NADP+ | cytosol | 2.3.1.86 | WP_022702883.1 or WP_022704662.1 or WP_022704730.1 or WP_022704914.1 or WP_028914179.1 or WP_028914241.1 | -
3-hydroxyacyl-[acyl-carrier-protein] dehydratase (n-C16:0) | R-3-hydroxypalmitoyl-[acyl-carrier protein] -> H2O + Trans-Hexadec-2-enoyl-[acyl-carrier protein] | cytosol | 4.2.1.59 | WP_022702508.1 or WP_028914024.1 | -
Enoyl-[acyl-carrier-protein] reductase (NADH) (n-C16:0) | H+ + NADH + Trans-Hexadec-2-enoyl-[acyl-carrier protein] -> NAD+ + Palmitoyl-ACP (n-C16:0ACP) | cytosol | 1.3.1.9 | WP_050525304.1 | -
3-oxoacyl-[acyl-carrier-protein] synthase (n-C18:0) | H+ + Malonyl-[acyl-carrier protein] + Palmitoyl-ACP (n-C16:0ACP) -> 3-Oxooctadecanoyl-[acyl-carrier protein] + Acyl carrier protein + CO2 | cytosol | 2.3.1.41 | WP_022702507.1 or WP_022703524.1 or WP_022703784.1 or WP_028914067.1 | -
3-oxoacyl-[acyl-carrier-protein] reductase (n-C18:0) | 3-Oxooctadecanoyl-[acyl-carrier protein] + H+ + NADPH <-> (R)-3-Hydroxyoctadecanoyl-[acyl-carrier protein] + NADP+ | cytosol | 1.1.1.100 | WP_022702883.1 or WP_022704662.1 or WP_022704730.1 or WP_022704914.1 or WP_028914179.1 or WP_028914241.1 | -
3-hydroxyacyl-[acyl-carrier-protein] dehydratase (n-C18:0) | (R)-3-Hydroxyoctadecanoyl-[acyl-carrier protein] -> H2O + Trans-octadec-2-enoyl-[acyl-carrier protein] | cytosol | 4.2.1.61 | WP_022702508.1 or WP_028914024.1 | -
Enoyl-[acyl-carrier-protein] reductase (NADH) (n-C18:0) | H+ + NADH + Trans-octadec-2-enoyl-[acyl-carrier protein] -> NAD+ + Octadecanoyl-ACP (n-C18:0ACP) | cytosol | 1.3.1.9 | WP_050525304.1 | -
Enoyl-[acyl-carrier-protein] reductase (NADPH) (n-C18:0) | H+ + NADPH + Trans-octadec-2-enoyl-[acyl-carrier protein] -> NADP+ + Octadecanoyl-ACP (n-C18:0ACP) | cytosol | 1.3.1.10 | WP_022702506.1 or WP_050525304.1 | -
Acyl-[acyl-carrier-protein] synthetase  (n-C18:0) | Acyl carrier protein + ATP + Octadecanoate (n-C18:0) -> AMP + Octadecanoyl-ACP (n-C18:0ACP) + Diphosphate | cytosol | 6.2.1.20 | - | -
Enoyl-[acyl-carrier-protein] reductase (NADPH) (n-C16:0) | H+ + NADPH + Trans-Hexadec-2-enoyl-[acyl-carrier protein] -> NADP+ + Palmitoyl-ACP (n-C16:0ACP) | cytosol | 1.3.1.10 | WP_022702506.1 or WP_050525304.1 | -
Enoyl-[acyl-carrier-protein] reductase (NADPH) (n-C14:0) | H+ + NADPH + Trans-Tetradec-2-enoyl-[acyl-carrier protein] -> Myristoyl-ACP (n-C14:0ACP) + NADP+ | cytosol | 2.3.1.86 | WP_022702506.1 or WP_050525304.1 | -
Enoyl-[acyl-carrier-protein] reductase (NADPH) (n-C12:0) | H+ + NADPH + Trans-Dodec-2-enoyl-[acyl-carrier protein] -> Dodecanoyl-ACP (n-C12:0ACP) + NADP+ | cytosol | 2.3.1.86 | WP_022702506.1 or WP_050525304.1 | -
Enoyl-[acyl-carrier-protein] reductase (NADPH) (n-C10:0) | H+ + NADPH + Trans-Dec-2-enoyl-[acyl-carrier protein] -> Decanoyl-ACP (n-C10:0ACP) + NADP+ | cytosol | 2.3.1.86 | WP_022702506.1 or WP_050525304.1 | -
Trans-2-decenoyl-ACP isomerase | Trans-Dec-2-enoyl-[acyl-carrier protein] <-> Cis-dec-3-enoyl-[acyl-carrier protein] (n-C10:1) | cytosol | - | WP_022702508.1 or WP_028914024.1 | -
3-oxoacyl-[acyl-carrier-protein] synthase (n-C12:1) | Cis-dec-3-enoyl-[acyl-carrier protein] (n-C10:1) + H+ + Malonyl-[acyl-carrier protein] -> 3-oxo-cis-dodec-5-enoyl-[acyl-carrier protein] + Acyl carrier protein + CO2 | cytosol | 2.3.1.41 | WP_022702507.1 or WP_022703524.1 or WP_022703784.1 or WP_028914067.1 | -
3-oxoacyl-[acyl-carrier-protein] reductase (n-C12:1) | 3-oxo-cis-dodec-5-enoyl-[acyl-carrier protein] + H+ + NADPH -> (R)-3-hydroxy-cis-dodec-5-enoyl-[acyl-carrier protein] + NADP+ | cytosol | 1.1.1.100 | WP_022702883.1 or WP_022704662.1 or WP_022704730.1 or WP_022704914.1 or WP_028914179.1 or WP_028914241.1 | -
3-hydroxyacyl-[acyl-carrier-protein] dehydratase (n-C12:1) | (R)-3-hydroxy-cis-dodec-5-enoyl-[acyl-carrier protein] -> H2O + Trans-3-cis-5-dodecenoyl-[acyl-carrier protein] | cytosol | 4.2.1.61 | WP_022702508.1 or WP_028914024.1 | -
Enoyl-[acyl-carrier-protein] reductase (NADH) (n-C12:1) | H+ + NADH + Trans-3-cis-5-dodecenoyl-[acyl-carrier protein] -> Cis-dodec-5-enoyl-[acyl-carrier protein] (n-C12:1) + NAD+ | cytosol | 1.3.1.9 | WP_050525304.1 | -
3-oxoacyl-[acyl-carrier-protein] synthase (n-C14:1) | Cis-dodec-5-enoyl-[acyl-carrier protein] (n-C12:1) + H+ + Malonyl-[acyl-carrier protein] -> 3-oxo-cis-myristol-7-eoyl-[acyl-carrier protein] + Acyl carrier protein + CO2 | cytosol | 2.3.1.41 | WP_022702507.1 or WP_022703524.1 or WP_022703784.1 or WP_028914067.1 | -
3-oxoacyl-[acyl-carrier-protein] reductase (n-C14:1) | 3-oxo-cis-myristol-7-eoyl-[acyl-carrier protein] + H+ + NADPH -> (R)-3-hydroxy-cis-myristol-7-eoyl-[acyl-carrier protein] + NADP+ | cytosol | 1.1.1.100 | WP_022702883.1 or WP_022704662.1 or WP_022704730.1 or WP_022704914.1 or WP_028914179.1 or WP_028914241.1 | -
3-hydroxyacyl-[acyl-carrier-protein] dehydratase (n-C14:1) | (R)-3-hydroxy-cis-myristol-7-eoyl-[acyl-carrier protein] -> H2O + Trans-3-cis-7-myristoleoyl-[acyl-carrier protein] | cytosol | 4.2.1.61 | WP_022702508.1 or WP_028914024.1 | -
Enoyl-[acyl-carrier-protein] reductase (NADH) (n-C14:1) | H+ + NADH + Trans-3-cis-7-myristoleoyl-[acyl-carrier protein] -> NAD+ + Cis-tetradec-7-enoyl-[acyl-carrier protein] (n-C14:1) | cytosol | 1.3.1.9 | WP_050525304.1 | -
3-oxoacyl-[acyl-carrier-protein] synthase (n-C16:1) | H+ + Malonyl-[acyl-carrier protein] + Cis-tetradec-7-enoyl-[acyl-carrier protein] (n-C14:1) -> 3-oxo-cis-palm-9-eoyl-[acyl-carrier protein] + Acyl carrier protein + CO2 | cytosol | 2.3.1.41 | WP_022702507.1 or WP_022703524.1 or WP_022703784.1 or WP_028914067.1 | -
3-oxoacyl-[acyl-carrier-protein] reductase (n-C16:1) | 3-oxo-cis-palm-9-eoyl-[acyl-carrier protein] + H+ + NADPH -> (R)-3-hydroxy-cis-palm-9-eoyl-[acyl-carrier protein] + NADP+ | cytosol | 1.1.1.100 | WP_022702883.1 or WP_022704662.1 or WP_022704730.1 or WP_022704914.1 or WP_028914179.1 or WP_028914241.1 | -
3-hydroxyacyl-[acyl-carrier-protein] dehydratase (n-C16:1) | (R)-3-hydroxy-cis-palm-9-eoyl-[acyl-carrier protein] -> H2O + Trans-3-cis-9-palmitoleoyl-[acyl-carrier protein] | cytosol | 4.2.1.61 | WP_022702508.1 or WP_028914024.1 | -
Enoyl-[acyl-carrier-protein] reductase (NADH) (n-C16:1) | H+ + NADH + Trans-3-cis-9-palmitoleoyl-[acyl-carrier protein] -> Cis-hexadec-9-enoyl-[acyl-carrier protein] (n-C16:1) + NAD+ | cytosol | 1.3.1.9 | WP_050525304.1 | -
3-oxoacyl-[acyl-carrier-protein] synthase (n-C18:1) | H+ + Cis-hexadec-9-enoyl-[acyl-carrier protein] (n-C16:1) + Malonyl-[acyl-carrier protein] -> 3-oxo-cis-vacc-11-enoyl-[acyl-carrier protein] + Acyl carrier protein + CO2 | cytosol | 2.3.1.179 | WP_022702507.1 or WP_022703524.1 or WP_022703784.1 or WP_028914067.1 | -
3-oxoacyl-[acyl-carrier-protein] reductase (n-C18:1) | 3-oxo-cis-vacc-11-enoyl-[acyl-carrier protein] + H+ + NADPH -> (R)-3-hydroxy-cis-vacc-11-enoyl-[acyl-carrier protein] + NADP+ | cytosol | 1.1.1.100 | WP_022702883.1 or WP_022704662.1 or WP_022704730.1 or WP_022704914.1 or WP_028914179.1 or WP_028914241.1 | -
3-hydroxyacyl-[acyl-carrier-protein] dehydratase (n-C18:1) | (R)-3-hydroxy-cis-vacc-11-enoyl-[acyl-carrier protein] -> H2O + Trans-3-cis-11-vacceoyl-[acyl-carrier protein] | cytosol | 4.2.1.61 | WP_022702508.1 or WP_028914024.1 | -
Enoyl-[acyl-carrier-protein] reductase (NADH) (n-C18:1) | H+ + NADH + Trans-3-cis-11-vacceoyl-[acyl-carrier protein] -> NAD+ + Cis-octadec-11-enoyl-[acyl-carrier protein] (n-C18:1) | cytosol | 1.3.1.9 | WP_050525304.1 | -
Enoyl-[acyl-carrier-protein] reductase (NADPH) (n-C18:1) | H+ + NADPH + Trans-3-cis-11-vacceoyl-[acyl-carrier protein] -> NADP+ + Cis-octadec-11-enoyl-[acyl-carrier protein] (n-C18:1) | cytosol | 1.3.1.10 | WP_022702506.1 or WP_050525304.1 | -
Enoyl-[acyl-carrier-protein] reductase (NADPH) (n-C16:1) | H+ + NADPH + Trans-3-cis-9-palmitoleoyl-[acyl-carrier protein] -> Cis-hexadec-9-enoyl-[acyl-carrier protein] (n-C16:1) + NADP+ | cytosol | 1.3.1.10 | WP_022702506.1 or WP_050525304.1 | -
Enoyl-[acyl-carrier-protein] reductase (NADPH) (n-C14:1) | H+ + NADPH + Trans-3-cis-7-myristoleoyl-[acyl-carrier protein] -> NADP+ + Cis-tetradec-7-enoyl-[acyl-carrier protein] (n-C14:1) | cytosol | 1.3.1.10 | WP_022702506.1 or WP_050525304.1 | -
Enoyl-[acyl-carrier-protein] reductase (NADPH) (n-C12:1) | H+ + NADPH + Trans-3-cis-5-dodecenoyl-[acyl-carrier protein] -> Cis-dodec-5-enoyl-[acyl-carrier protein] (n-C12:1) + NADP+ | cytosol | 1.3.1.10 | WP_022702506.1 or WP_050525304.1 | -
Enoyl-[acyl-carrier-protein] reductase (NADPH) (n-C8:0) | H+ + NADPH + Trans-Oct-2-enoyl-[acyl-carrier protein] -> NADP+ + Octanoyl-ACP (n-C8:0ACP) | cytosol | 2.3.1.86 | WP_022702506.1 or WP_050525304.1 | -
Enoyl-[acyl-carrier-protein] reductase (NADPH) (n-C6:0) | H+ + NADPH + Trans-Hex-2-enoyl-[acyl-carrier protein] -> Hexanoyl-ACP (n-C6:0ACP) + NADP+ | cytosol | 2.3.1.86 | WP_022702506.1 or WP_050525304.1 | -
Enoyl-[acyl-carrier-protein] reductase (NADPH) (n-C4:0) | But-2-enoyl-[acyl-carrier protein] + H+ + NADPH -> Butyryl-ACP (n-C4:0ACP) + NADP+ | cytosol | 2.3.1.86 | WP_022702506.1 or WP_050525304.1 | -
D-alanine-D-alanine ligase (reversible) | 2 D-Alanine + ATP <-> ADP + D-Alanyl-D-alanine + H+ + Phosphate | cytosol | 6.3.2.4 | WP_028913935.1 | -
UDP-N-acetylmuramoyl-L-alanyl-D-glutamyl-meso-2,6-diaminopimeloyl-D-alanyl-D-alanine synthetase | D-Alanyl-D-alanine + ATP + UDP-N-acetylmuramoyl-L-alanyl-D-gamma-glutamyl-meso-2,6-diaminopimelate -> ADP + H+ + Phosphate + UDP-N-acetylmuramoyl-L-alanyl-D-glutamyl-meso-2,6-diaminopimeloyl-D-alanyl-D-alanine | cytosol | 6.3.2.10 | WP_022704093.1 | -
Phospho-N-acetylmuramoyl-pentapeptide-transferase (meso-2,6-diaminopimelate) | Undecaprenyl phosphate + UDP-N-acetylmuramoyl-L-alanyl-D-glutamyl-meso-2,6-diaminopimeloyl-D-alanyl-D-alanine -> Undecaprenyl-diphospho-N-acetylmuramoyl-L-alanyl-D-glutamyl-meso-2,6-diaminopimeloyl-D-alanyl-D-alanine + UMP | cytosol | 2.7.8.13 | WP_022704094.1 | -
UDP-N-acetylglucosamine-N-acetylmuramyl-(pentapeptide)pyrophosphoryl-undecaprenol N-acetylglucosamine transferase | UDP-N-acetyl-D-glucosamine + Undecaprenyl-diphospho-N-acetylmuramoyl-L-alanyl-D-glutamyl-meso-2,6-diaminopimeloyl-D-alanyl-D-alanine -> H+ + Undecaprenyl-diphospho-N-acetylmuramoyl-(N-acetylglucosamine)-L-ala-D-glu-meso-2,6-diaminopimeloyl-D-ala-D-ala + UDP | cytosol | 2.4.1.227 | WP_028913933.1 | -
Fatty-acid-CoA ligase (decanoate transport via vectoral Co-A coupling) | ATP [cytosol] + CoA [cytosol] + Decanoate (n-C10:0) [periplasm] + H+ [periplasm] -> AMP [cytosol] + Decanoyl-CoA (n-C10:0CoA) [cytosol] + H+ [cytosol] + Diphosphate [cytosol] | several | - | WP_022704843.1 or WP_022705188.1 or WP_028913997.1 | -
Fatty-acid-CoA ligase (dodecanoate transport via vectoral Co-A coupling) | ATP [cytosol] + CoA [cytosol] + Dodecanoate (n-C12:0) [periplasm] + H+ [periplasm] -> AMP [cytosol] + Dodecanoyl-CoA (n-C12:0CoA) [cytosol] + H+ [cytosol] + Diphosphate [cytosol] | several | - | WP_022704843.1 or WP_022705188.1 or WP_028913997.1 | -
Fatty-acid-CoA ligase (tetradecanoate transport via vectoral Co-A coupling) | ATP [cytosol] + CoA [cytosol] + H+ [periplasm] + Tetradecanoate (n-C14:0) [periplasm] -> AMP [cytosol] + H+ [cytosol] + Diphosphate [cytosol] + Tetradecanoyl-CoA (n-C14:0CoA) [cytosol] | several | - | WP_022704843.1 or WP_022705188.1 or WP_028913997.1 | -
Fatty-acid-CoA thioesterase (tetradecanoate) | H2O + Tetradecanoyl-CoA (n-C14:0CoA) -> CoA + H+ + Tetradecanoate (n-C14:0) | cytosol | 3.1.2.2 | WP_022704380.1 | -
Fatty-acid-CoA ligase (tetradecenoate transport via vectoral Co-A coupling) | ATP [cytosol] + CoA [cytosol] + H+ [periplasm] + Tetradecenoate (n-C14:1) [periplasm] -> AMP [cytosol] + H+ [cytosol] + Diphosphate [cytosol] + Tetradecenoyl-CoA (n-C14:1CoA) [cytosol] | several | - | WP_022705188.1 or WP_028913997.1 | -
Fatty-acid-CoA ligase (hexadecanoate transport via vectoral Co-A coupling) | ATP [cytosol] + CoA [cytosol] + H+ [periplasm] + Hexadecanoate (n-C16:0) [periplasm] -> AMP [cytosol] + H+ [cytosol] + Palmitoyl-CoA (n-C16:0CoA) [cytosol] + Diphosphate [cytosol] | several | - | WP_022704843.1 or WP_022705188.1 or WP_028913997.1 | -
Fatty-acid-CoA thioesterase (hexadecanoate) | H2O + Palmitoyl-CoA (n-C16:0CoA) -> CoA + H+ + Hexadecanoate (n-C16:0) | cytosol | 3.1.2.22 | WP_022704380.1 | -
Fatty-acid-CoA ligase (hexadecenoate transport via vectoral Co-A coupling) | ATP [cytosol] + CoA [cytosol] + H+ [periplasm] + Hexadecenoate (n-C16:1) [periplasm] -> AMP [cytosol] + H+ [cytosol] + Hexadecenoyl-CoA (n-C16:1CoA) [cytosol] + Diphosphate [cytosol] | several | - | WP_022705188.1 or WP_028913997.1 | -
Fatty-acid-CoA thioesterase (hexadecenoate) | H2O + Hexadecenoyl-CoA (n-C16:1CoA) -> CoA + H+ + Hexadecenoate (n-C16:1) | cytosol | - | WP_022704380.1 | -
Fatty-acid-CoA ligase (octadecanoate transport via vectoral Co-A coupling) | ATP [cytosol] + CoA [cytosol] + H+ [periplasm] + Octadecanoate (n-C18:0) [periplasm] -> AMP [cytosol] + H+ [cytosol] + Diphosphate [cytosol] + Stearoyl-CoA (n-C18:0CoA) [cytosol] | several | - | WP_022705188.1 or WP_028913997.1 | -
Fatty-acid-CoA ligase (octadecenoate transport via vectoral Co-A coupling) | ATP [cytosol] + CoA [cytosol] + H+ [periplasm] + Octadecenoate (n-C18:1) [periplasm] -> AMP [cytosol] + H+ [cytosol] + Octadecenoyl-CoA (n-C18:1CoA) [cytosol] + Diphosphate [cytosol] | several | - | WP_022705188.1 or WP_028913997.1 | -
Fatty-acid-CoA ligase (hexanoate transport via vectoral Co-A coupling) | ATP [cytosol] + CoA [cytosol] + H+ [periplasm] + Hexanoate (n-C6:0) [periplasm] -> AMP [cytosol] + H+ [cytosol] + Hexanoyl-CoA (n-C6:0CoA) [cytosol] + Diphosphate [cytosol] | several | - | WP_022704843.1 or WP_022705188.1 or WP_028913997.1 | -
Fatty-acid-CoA ligase (octanoate transport via vectoral Co-A coupling) | ATP [cytosol] + CoA [cytosol] + H+ [periplasm] + Octanoate (n-C8:0) [periplasm] -> AMP [cytosol] + H+ [cytosol] + Octanoyl-CoA (n-C8:0CoA) [cytosol] + Diphosphate [cytosol] | several | - | WP_022704843.1 or WP_022705188.1 or WP_028913997.1 | -
Glucosamine-1-phosphate N-acetyltransferase | Acetyl-CoA + D-Glucosamine 1-phosphate -> N-Acetyl-D-glucosamine 1-phosphate + CoA + H+ | cytosol | 2.3.1.157 | WP_022703435.1 | -
UDP-N-acetylglucosamine diphosphorylase | N-Acetyl-D-glucosamine 1-phosphate + H+ + UTP -> Diphosphate + UDP-N-acetyl-D-glucosamine | cytosol | 2.7.7.23 | WP_022703435.1 | -
UDP-N-acetylglucosamine 1-carboxyvinyltransferase | Phosphoenolpyruvate + UDP-N-acetyl-D-glucosamine -> Phosphate + UDP-N-acetyl-3-O-(1-carboxyvinyl)-D-glucosamine | cytosol | 2.5.1.7 | WP_022705234.1 | -
UDP-N-acetylenolpyruvoylglucosamine reductase | H+ + NADPH + UDP-N-acetyl-3-O-(1-carboxyvinyl)-D-glucosamine -> NADP+ + UDP-N-acetylmuramate | cytosol | 1.3.1.98 | WP_028913934.1 | -
UDP-N-acetylmuramoyl-L-alanine synthetase | L-Alanine + ATP + UDP-N-acetylmuramate -> ADP + H+ + Phosphate + UDP-N-acetylmuramoyl-L-alanine | cytosol | 6.3.2.8 | WP_022704101.1 | -
UDP-N-acetylmuramoyl-L-alanyl-D-glutamate synthetase | ATP + D-Glutamate + UDP-N-acetylmuramoyl-L-alanine -> ADP + H+ + Phosphate + UDP-N-acetylmuramoyl-L-alanyl-D-glutamate | cytosol | 6.3.2.9 | WP_028913932.1 | -
UDP-N-acetylmuramoyl-L-alanyl-D-glutamyl-meso-2,6-diaminopimelate synthetase | Meso-2,6-Diaminoheptanedioate + ATP + UDP-N-acetylmuramoyl-L-alanyl-D-glutamate -> ADP + H+ + Phosphate + UDP-N-acetylmuramoyl-L-alanyl-D-gamma-glutamyl-meso-2,6-diaminopimelate | cytosol | 6.3.2.13 | WP_022704092.1 | -
Alpha-D-glucose cytidylyltransferase | CTP + D-Glucose 1-phosphate + H+ <-> Diphosphate + CDP-glucose | cytosol | 2.7.7.33 | - | -
CDP glucose 4 6 dehydratase | CDP-glucose -> H2O + CDP-4-dehydro-6-deoxy-D-glucose | cytosol | 4.2.1.45 | - | -
CDP 4 dehydro 6 deoxyglucose reductase | H+ + NADH + CDP-4-dehydro-6-deoxy-D-glucose -> H2O + NAD+ + CDP-4-dehydro-3-6-dideoxy-D-glucose | cytosol | - | - | -
CDP abequose synthase | H+ + NADH + CDP-4-dehydro-3-6-dideoxy-D-glucose -> NAD+ + CDP-abequose | cytosol | - | - | -
Abequosyl transferase | CDP-abequose + Undecaprenyl diphosphate galactose-rhamnose-mannose -> CDP + H+ + Undecaprenyl diphosphate galactose-rhamnose-mannose-abequose | cytosol | - | - | -
O-antigen Acetyl-Transferase | Acetyl-CoA + Undecaprenyl diphosphate galactose-rhamnose-mannose-abequose -> CoA + Undecaprenyl diphosphate galactose-rhamnose-mannose-abequose-acetyl | cytosol | - | - | -
Glucose-1-phosphate thymidylyltransferase | DTTP + D-Glucose 1-phosphate + H+ -> DTDPglucose + Diphosphate | cytosol | 2.7.7.24 | WP_022705038.1 | -
DTDPglucose 4,6-dehydratase | DTDPglucose -> DTDP-4-dehydro-6-deoxy-D-glucose + H2O | cytosol | 4.2.1.46 | WP_022704464.1 or WP_022705562.1 or WP_033419260.1 | -
DTDP-4-dehydrorhamnose 3,5-epimerase | DTDP-4-dehydro-6-deoxy-D-glucose -> DTDP-4-dehydro-6-deoxy-L-mannose | cytosol | 5.1.3.13 | WP_022705561.1 | -
DTDP-4-dehydrorhamnose reductase | DTDP-4-dehydro-6-deoxy-L-mannose + H+ + NADPH -> DTDP-L-rhamnose + NADP+ | cytosol | 1.1.1.133 | WP_028914238.1 | -
Rhamnosyl transferase | DTDP-L-rhamnose + Undecaprenyl diphosphate galactose -> DTDP + H+ + Undecaprenyl diphosphate galactose-rhamnose | cytosol | - | - | -
Mannosyl transferase | GDP-D-mannose + Undecaprenyl diphosphate galactose-rhamnose -> GDP + H+ + Undecaprenyl diphosphate galactose-rhamnose-mannose | cytosol | - | - | -
UTP-glucose-1-phosphate uridylyltransferase (irreversible) | D-Glucose 1-phosphate + H+ + UTP -> Diphosphate + UDPglucose | cytosol | 2.7.7.9 | WP_022702363.1 | -
UDPglucose 6-dehydrogenase | H2O + 2 NAD+ + UDPglucose -> 3 H+ + 2 NADH + UDP-D-glucuronate | cytosol | 1.1.1.22 | WP_022705249.1 | -
Glutamine-fructose-6-phosphate transaminase | D-Fructose 6-phosphate + L-Glutamine -> D-Glucosamine 6-phosphate + L-Glutamate | cytosol | 2.6.1.16 | WP_022703434.1 | -
Phosphoglucosamine mutase | D-Glucosamine 1-phosphate <-> D-Glucosamine 6-phosphate | cytosol | 5.4.2.10 | WP_022705046.1 | -
Glutamate racemase | D-Glutamate <-> L-Glutamate | cytosol | 5.1.1.3 | WP_022703511.1 | -
Murein D,D-carboxypeptidase (murein5px4p) (periplasm) | H2O + Two disacharide linked murein units, pentapeptide crosslinked tetrapeptide (A2pm->D-ala) (middle of chain) -> D-Alanine + Two disacharide linked murein units, tetrapeptide corsslinked tetrapeptide (A2pm->D-ala) (middle of chain) | extracellular space | 3.4.16.4 | WP_050525326.1 | -
Murein D,D-carboxypeptidase (murein5px4px4p) (periplasm) | H2O + Three disacharide linked murein units (pentapeptide crosslinked tetrapeptide (A2pm->D-ala) tetrapeptide corsslinked tetrapeptide (A2pm->D-ala)) (middle of chain) -> D-Alanine + Three disacharide linked murein units (tetrapeptide crosslinked tetrapeptide (A2pm->D-ala) & tetrapeptide corsslinked tetrapeptide (A2pm->D-ala)) (middle of chain) | extracellular space | 3.4.16.4 | WP_050525326.1 | -
Murein D,D-carboxypeptidase (murein5p5p) (periplasm) | H2O + Two linked disacharide pentapeptide murein units (uncrosslinked, middle of chain) -> D-Alanine + Two linked disacharide pentapeptide and tetrapeptide murein units (uncrosslinked, middle of chain) | extracellular space | 3.4.16.4 | WP_050525326.1 | -
Murein D,D-carboxypeptidase (murein5p4p) (periplasm) | H2O + Two linked disacharide pentapeptide and tetrapeptide murein units (uncrosslinked, middle of chain) -> D-Alanine + Two linked disacharide tetrapeptide murein units (uncrosslinked, middle of chain) | extracellular space | 3.4.16.4 | WP_050525326.1 | -
Murein D,D-carboxypeptidase (murein5p3p) (periplasm) | H2O + Two linked disacharide pentapeptide and tripeptide murein units (uncrosslinked, middle of chain) -> D-Alanine + Two linked disacharide tetrapeptide and tripeptide murein units (uncrosslinked, middle of chain) | extracellular space | 3.4.16.4 | WP_050525326.1 | -
Myo-inositol 1-phosphatase | H2O + 1D-myo-Inositol 1-phosphate -> Myo-Inositol + Phosphate | cytosol | 3.1.3.25 | WP_022702727.1 or WP_022703574.1 or WP_022705134.1 | -
Phospholipase A (phosphatidylglycerol) | H2O + 0.02 Phosphatidylglycerol (Ecoli) -> H+ + 0.36 Hexadecanoate (n-C16:0) + 0.07 Hexadecenoate (n-C16:1) + 0.5 Octadecenoate (n-C18:1) + 0.02 Tetradecanoate (n-C14:0) + 0.05 Tetradecenoate (n-C14:1) + 0.02 Acyl-glycerophosphoglycerol (E.coli) | cytosol | - | - | -
Lysophospholipase L (acyl-glycerophosphoglycerol) | H2O + 0.02 Acyl-glycerophosphoglycerol (E.coli) -> Glycerophosphoglycerol + H+ + 0.36 Hexadecanoate (n-C16:0) + 0.07 Hexadecenoate (n-C16:1) + 0.5 Octadecenoate (n-C18:1) + 0.02 Tetradecanoate (n-C14:0) + 0.05 Tetradecenoate (n-C14:1) | cytosol | - | WP_022703055.1 | -
Undecaprenyl-diphosphatase | H2O + Undecaprenyl diphosphate -> H+ + Phosphate + Undecaprenyl phosphate | cytosol | - | WP_022702352.1 | -
Undecaprenol-phosphate galactosephosphotransferase | 2 H+ + Undecaprenyl phosphate + UDPgalactose -> UMP + Undecaprenyl diphosphate galactose | cytosol | - | - | -

Genes: WP_022702508.1, WP_028914024.1, WP_022702883.1, WP_022704662.1, WP_022704730.1, WP_022704914.1, WP_028914179.1, WP_028914241.1, WP_022702507.1, WP_022703524.1, WP_022703784.1, WP_028914067.1, WP_028913935.1, WP_050525304.1, WP_022702506.1, WP_022704380.1, WP_022704843.1, WP_022705188.1, WP_028913997.1, WP_022703435.1, WP_022705038.1, WP_022702363.1, WP_022703434.1, WP_022703511.1, WP_022703055.1, WP_050525326.1, WP_022702727.1, WP_022703574.1, WP_022705134.1, WP_022704094.1, WP_022705046.1, WP_022705561.1, WP_028914238.1, WP_022704464.1, WP_022705562.1, WP_033419260.1, WP_022704092.1, WP_022705234.1, WP_028913933.1, WP_028913932.1, WP_022704101.1, WP_028913934.1, WP_022702352.1, WP_022705249.1, WP_022704093.1

Subsystem: Cell Envelope Biosynthesis